D-alanine biosynthesis in Pseudomonas cerasi

Class: Amino-acid biosynthesis. Proteins placed by automatic annotation (unreviewed entries).

Sub-pathway: D-alanine from L-alanine
Step 1 of 1: alanine racemase (EC 5.1.1.1). Genes: alr (PL963_05094, A0A193SY85)
  L-alanine = D-alanine [RHEA:20249]
